A KEGG organism pathway
Organism: Corynebacterium auris (Prokaryotes > Bacteria > Actinomycetota > Corynebacterium)
Derived from the reference map by orthology, which does not show that the pathway is active here.
Only part of this genome's gene assignments is listed here.

Reactions:
  Ammonia => L-Glutamine. ATP + L-Glutamate + Ammonia <=> ADP + Orthophosphate + L-Glutamine (R00253, EC 6.3.1.2). Catalysed by glutamine synthetase: glnA1 (CAURIS_07840), glnA2 (CAURIS_07900).
  L-Glutamate <=> Ammonia. L-Glutamate + NADP+ + H2O <=> 2-Oxoglutarate + Ammonia + NADPH + H+ (R00248, EC 1.4.1.4). Catalysed by glutamate dehydrogenase (NADP+): gdhA (CAURIS_07235).
  CO2 => HCO3-. HCO3- + H+ <=> CO2 + H2O (R10092, EC 4.2.1.1). Catalysed by carbonic anhydrase: cynT (CAURIS_09565).

This pathway is Nitrogen metabolism - Corynebacterium auris.
KEGG pathway caui00910
Class: Metabolism > Energy metabolism
